Selenocysteinyl-tRNA(Sec) biosynthesis in Loktanella salsilacus

Class: Aminoacyl-tRNA biosynthesis. Proteins placed by automatic annotation (unreviewed entries).

Sub-pathway: L-seryl-tRNA(Sec) from L-serine and tRNA(Sec)
Step 1 of 1: serine--tRNA ligase (EC 6.1.1.11). Genes: serS (SAMN04488004_10684, A0A1I4E7L7)
  tRNA(Ser) + L-serine + ATP = L-seryl-tRNA(Ser) + AMP + diphosphate + H(+) [RHEA:12292]
  tRNA(Sec) + L-serine + ATP = L-seryl-tRNA(Sec) + AMP + diphosphate + H(+) [RHEA:42580]
